cycloartenol biosynthesis

Organism: Catharanthus roseus
Source: CroseusCyc enzyme list, placed on PMN pathways by enzyme name (computationally predicted pathway/genome database)

Identifier: PWY-8028
Pathway class: Sterol Biosynthesis; Triterpenoid Biosynthesis
Linked pathways: cycloartenol -> ergosterol biosynthesis II; (3S)-2,3-epoxy-2,3-dihydrosqualene -> epoxysqualene biosynthesis
Evidence in the reference record: experimental
References: PMID 18154734

Summary (from the reference record of this pathway):
Oxidosqualene cyclases (OSCs) are among the most conserved sterol bosynthetic enzymes at the sequence level, and homologues have been detected in all species capable of sterol synthesis. There are two main types of sterols-producing OSCs based on the end product of the cyclization: EC 5.4.99.7, lanosterol synthase, which is found in animals, fungi, choanozoa, trypanosomatids, dinoflagellates, and some bacteria such as Methylococcus capsulatus; and EC 5.4.99.8, cycloartenol synthase, which is found in higher plants, red and green algae, amoebozoa, diatoms, euglenids, heterolobosea and some bacteria such as Stigmatella aurantiaca (see cycloartenol biosynthesis) [PMID 12519197, 24596261]. A rare third type is EC 5.4.99.47, parkeol synthase [PMID 21526825]. The reaction catalyzed by OSCs is remarkably complex [PMID 16754609]. The key steps in the cyclization include: 1. Positioning of squalene 2,3-epoxide in a prefolded configuration within the active site. 2. Protonation of the epoxide group by a catalytic acid. 3. Ring formation, during which cation intermediates are stabilized by cation–π interactions with aromatic residues of the active site, followed by migration of the cation out to C20. 4. Skeletal rearrangement via hydride- and methyl-shifts (largely spontaneous) as the proton migrates back to a region of high π-electron density around the B/C rings. 5. Deprotonation by basic residues to quench the final protosteryl cation; the position of the deprotonation determines the OSC product (lanosterol versus cycloartenol). It has been proposed that the ancestral sterol biosynthesis pathway produced cycloartenol as a final product, and that the evolution of the pathway beyond cycloartenol took place only as a result of the rising concentrations of oxygen in the atmosphere following the onset of photosynthesis [PMID 9383366].

Reaction steps:
1. (3S)-2,3-epoxy-2,3-dihydrosqualene => cycloartenol (EC 5.4.99.8; CYCLOARTENOL-SYNTHASE-RXN)
   enzyme: cycloartenol synthase, encoded by CRO_133937, CRO_133940, CRO_133944, CRO_133946

Genes (4): CRO_133937, CRO_133940, CRO_133944, CRO_133946
